# Alanine, aspartate and glutamate metabolism - Marinomonas rhizomae
KEGG pathway mrhi00250
Organism: Marinomonas rhizomae (Prokaryotes > Bacteria > other Gammaproteobacteria > Marinomonas)
The steps and any description are KEGG's general ones. This genome's genes are matched to them by orthology.
Only part of this genome's gene assignments is listed here.
Class: Metabolism > Amino acid metabolism

[GABA (gamma-Aminobutyrate) shunt (module M00027, partly present)]
1. L-Glutamate => 4-Aminobutanoate. Reaction R00261.
2. 4-Aminobutanoate <=> Succinate semialdehyde. 4-Aminobutanoate + 2-Oxoglutarate <=> Succinate semialdehyde + L-Glutamate (R01648, EC 2.6.1.19). Catalysed by 4-aminobutyrate aminotransferase / (S)-3-amino-2-methylpropionate transaminase / 5-aminovalerate transaminase: gabT (KDW99_00205).
3. Succinate semialdehyde => Succinate. Succinate semialdehyde + NAD+ + H2O <=> Succinate + NADH + H+ (R00713, EC 1.2.1.16). Catalysed by succinate-semialdehyde dehydrogenase / glutarate-semialdehyde dehydrogenase: KDW99_07415, KDW99_08555. Alternatively: Succinate semialdehyde + NADP+ + H2O <=> Succinate + NADPH + H+ (R00714, EC 1.2.1.16, 1.2.1.79). Catalysed by succinate-semialdehyde dehydrogenase / glutarate-semialdehyde dehydrogenase: KDW99_07415, KDW99_08555.

[Further reactions]
* L-Glutamate <=> Ammonia + 2-Oxoglutarate. L-Glutamate + NAD+ + H2O <=> 2-Oxoglutarate + Ammonia + NADH + H+ (R00243, EC 1.4.1.2). Catalysed by glutamate dehydrogenase: KDW99_04835.
* L-Glutamate <=> Ammonia + 2-Oxoglutarate. L-Glutamate + NADP+ + H2O <=> 2-Oxoglutarate + Ammonia + NADPH + H+ (R00248, EC 1.4.1.13). Catalysed by glutamate synthase (NADPH) large chain: gltB (KDW99_18735).
* L-Glutamine + 2-Oxoglutarate => L-Glutamate. 2 L-Glutamate + NADP+ <=> L-Glutamine + 2-Oxoglutarate + NADPH + H+ (R00114, EC 1.4.1.13). Catalysed by glutamate synthase (NADPH) large chain: gltB.
* L-Glutamate => L-Glutamine. ATP + L-Glutamate + Ammonia <=> ADP + Orthophosphate + L-Glutamine (R00253, EC 6.3.1.2). Catalysed by glutamine synthetase: KDW99_00055, KDW99_15930, glnA (KDW99_17500).
* L-Glutamine => Ammonia + L-Glutamate. L-Glutamine + H2O <=> L-Glutamate + Ammonia (R00256, EC 3.5.1.2, 6.3.5.5). Catalysed by glutaminase: glsB (KDW99_03645); carbamoyl-phosphate synthase large subunit: carB (KDW99_18265); carbamoyl-phosphate synthase small subunit: carA (KDW99_18270).
* L-Glutamine => Carbamoyl phosphate. 2 ATP + L-Glutamine + HCO3- + H2O <=> 2 ADP + Orthophosphate + L-Glutamate + Carbamoyl phosphate (R00575, EC 6.3.5.5). Catalysed by carbamoyl-phosphate synthase large subunit: carB; carbamoyl-phosphate synthase small subunit: carA.
* L-Glutamine => D-Glucosamine 6-phosphate. L-Glutamine + D-Fructose 6-phosphate <=> L-Glutamate + D-Glucosamine 6-phosphate (R00768, EC 2.6.1.16). Catalysed by glutamine---fructose-6-phosphate transaminase (isomerizing): glmS (KDW99_03160).
* L-Glutamine => 5-Phosphoribosylamine. 5-Phosphoribosylamine + Diphosphate + L-Glutamate <=> L-Glutamine + 5-Phospho-alpha-D-ribose 1-diphosphate + H2O (R01072, EC 2.4.2.14). Catalysed by amidophosphoribosyltransferase: purF (KDW99_11190).
* (S)-1-Pyrroline-5-carboxylate <=> L-Glutamate. (S)-1-Pyrroline-5-carboxylate + NAD+ + 2 H2O <=> L-Glutamate + NADH + H+ (R00707, EC 1.2.1.88). Catalysed by RHH-type transcriptional regulator, proline utilization regulon repressor / proline dehydrogenase / delta 1-pyrroline-5-carboxylate dehydrogenase: putA (KDW99_20135).
* (S)-1-Pyrroline-5-carboxylate <=> L-Glutamate. (S)-1-Pyrroline-5-carboxylate + NADP+ + 2 H2O <=> L-Glutamate + NADPH + H+ (R00708, EC 1.2.1.88). Catalysed by RHH-type transcriptional regulator, proline utilization regulon repressor / proline dehydrogenase / delta 1-pyrroline-5-carboxylate dehydrogenase: putA.
* L-Alanine <=> Pyruvate. L-Alanine + 2-Oxoglutarate <=> Pyruvate + L-Glutamate (R00258, EC 2.6.1.2). Catalysed by alanine-synthesizing transaminase: KDW99_10430.
* L-Alanine => Pyruvate. L-Alanine + Glyoxylate <=> Pyruvate + Glycine (R00369, EC 2.6.1.44). Catalysed by alanine-glyoxylate transaminase / serine-glyoxylate transaminase / serine-pyruvate transaminase: KDW99_07905.
* L-Aspartate <=> Oxaloacetate. L-Aspartate + 2-Oxoglutarate <=> Oxaloacetate + L-Glutamate (R00355, EC 2.6.1.1). Catalysed by aspartate aminotransferase: KDW99_16060.
* L-Aspartate => Oxaloacetate. L-Aspartate + H2O + Oxygen <=> Oxaloacetate + Ammonia + Hydrogen peroxide (R00357, EC 1.4.3.16). Catalysed by L-aspartate oxidase: nadB (KDW99_04490).
* N6-(1,2-Dicarboxyethyl)-AMP => Fumarate. N6-(1,2-Dicarboxyethyl)-AMP <=> Fumarate + AMP (R01083, EC 4.3.2.2). Catalysed by adenylosuccinate lyase: purB (KDW99_14820).
* L-Aspartate => N-Carbamoyl-L-aspartate. Carbamoyl phosphate + L-Aspartate <=> Orthophosphate + N-Carbamoyl-L-aspartate (R01397, EC 2.1.3.2). Catalysed by aspartate carbamoyltransferase catalytic subunit: KDW99_02540.
* L-Aspartate => N-(L-Arginino)succinate. ATP + L-Citrulline + L-Aspartate <=> AMP + Diphosphate + N-(L-Arginino)succinate (R01954, EC 6.3.4.5). Catalysed by argininosuccinate synthase: KDW99_13795.
* N-(L-Arginino)succinate => Fumarate. N-(L-Arginino)succinate <=> Fumarate + L-Arginine (R01086, EC 4.3.2.1). Catalysed by argininosuccinate lyase: argH (KDW99_04740).
